AGORA2 Brevundimonas subvibrioides ATCC 15264, a genome-scale metabolic model of Brevundimonas subvibrioides ATCC 15264: subsystems with one or two reactions

Carbon fixation pathways in prokaryotes
- 3-hydroxypropanoyl-CoA(4-) <=> H2O + acryloyl-CoA(4-) in the cytosol. 3-Hydroxypropionyl-CoA hydro-lyase, encoded by BRESU_RS12055 or BRESU_RS08745 or BRESU_RS10020 or BRESU_RS13195.

Aminobenzoate degradation
- 4-nitrophenyl phosphate(2-) + H2O => H+ + phosphate + 4-Hydroxynitrobenzene, p-Nitrophenol in the cytosol. 4-Nitrophenyl phosphate phosphohydrolase (EC 3.1.3.1, 3.1.3.2, 3.1.3.41), encoded by BRESU_RS15180.

Nucleotide sugar metabolism
- dTTP + D-Glucose 1-phosphate + H+ => dTDP-glucose(2-) + Diphosphate in the cytosol. Glucose-1-Phosphate Thymidylyltransferase (EC 2.7.7.24), encoded by BRESU_RS05725.
- dTDP-glucose(2-) => dTDP-4-dehydro-6-deoxy-alpha-D-glucose(2-) + H2O in the cytosol. DTDPglucose 4, 6-Dehydratase (EC 4.2.1.46), encoded by BRESU_RS05715 or BRESU_RS05760.

Heparan sulfate degradation
- H2O + Lactulose => D-Fructose + D-Galactose in the cytosol. B-galactosidase (Lactulose), encoded by 633149.4.2093_12.peg.

tRNA Charging
- ATP + L-glutamate + tRNA (Glu) => AMP + L-Glutamyl-tRNA(Glu) + Diphosphate in the cytosol. Glutamyl-tRNA synthetase (EC 6.1.1.17), encoded by BRESU_RS10650.

Tetrahydrobiopterin metabolism
- GTP + H2O => 7,8-dihydroneopterin 3-triphosphate(4-) + Formate + H+ in the cytosol. GTP Cyclohydrolase I (EC 3.5.4.16), encoded by BRESU_RS08335.
- 4a-hydroxytetrahydrobiopterin => 6,7-dihydrobiopterin + H2O in the cytosol. Tetrahydrobiopterin-4A-Carbinolamine Dehydratase, encoded by BRESU_RS00240.

Nucleotide salvage pathway
- Guanine + 5-Phospho-alpha-D-ribose 1-diphosphate => GMP + Diphosphate in the cytosol. Guanine Phosphoribosyltransferase (EC 2.4.2.22, 2.4.2.7, 2.4.2.8), encoded by BRESU_RS16465.
- Hypoxanthine + 5-Phospho-alpha-D-ribose 1-diphosphate => IMP + Diphosphate in the cytosol. Hypoxanthine Phosphoribosyltransferase (Hypoxanthine) (EC 2.4.2.8), encoded by BRESU_RS16465.

Miscellaneous
- CO2 + H2O <=> H+ + Bicarbonate in the cytosol. Carboxylic Acid Dissociation (EC 4.2.1.1), encoded by BRESU_RS05405 or BRESU_RS01960.

Drug metabolism
- ATP [cytosol] + H2O [cytosol] + potassium [periplasm] => ADP [cytosol] + H+ [periplasm] + potassium [cytosol] + phosphate [cytosol]. H+/K+ Gastric/Non-Gastric P-ATPase And ABC ATPase, periplasmatic (EC 3.6.3.10, 3.6.3.12), no gene assigned.
- 2 H+ [periplasm] + NADH [cytosol] + NADP+ [cytosol] => 2 H+ [cytosol] + NAD+ [cytosol] + NADPH [cytosol]. NAD(P) transhydrogenase, periplasmatic (EC 1.6.1.1), no gene assigned.

Squalene and cholesterol synthesis
- Isopentenyl diphosphate <=> Dimethylallyl diphosphate in the cytosol. Isopentenyl-Diphosphate D-Isomerase (EC 5.3.3.2), encoded by BRESU_RS11295.

Benzoate degradation
- 5-Oxo-4,5-dihydrofuran-2-acetate + H2O => 3-Oxoadipate + H+ in the cytosol. 3-oxoadipate enol-lactone hydrolase (EC 3.1.1.24), encoded by BRESU_RS10560.

Oxidative phosphorylation
- H2O + Diphosphate => H+ + 2 phosphate in the cytosol. Inorganic Diphosphatase (EC 3.6.1.1), encoded by BRESU_RS03745.

Others
- NADP+ + Protein dithiol <=> H+ + NADPH + Protein disulfide in the cytosol. NADPH protein-disulfide oxidoreductase, encoded by BRESU_RS00980.
- H2O + Peptide-L-methionine + Oxidized thioredoxin <=> Peptide-L-methionine (R)-S-oxide + Reduced thioredoxin in the cytosol. Peptide-methionine thioredoxin-disulfide S-oxidoreductase, encoded by BRESU_RS09450 or BRESU_RS11170.

Selenoamino acid metabolism
- ATP + H2O + Selenide => AMP + phosphate + Selenophosphate in the cytosol. Selenophosphate Synthase (EC 2.7.9.3), encoded by BRESU_RS04910.

Plant polysaccharide degradation
- H2O + Sucrose => D-Fructose + D-glucose in the cytosol. sucrose hydrolyzing enzyme (EC 3.2.1.26), no gene assigned.